L-homocysteine biosynthesis in Shimia litoralis

Class: Amino-acid biosynthesis. Proteins placed by automatic annotation (unreviewed entries).

Sub-pathway: L-homocysteine from S-adenosyl-L-homocysteine
Step 1 of 1: adenosylhomocysteinase (EC 3.13.2.1). Genes: ahcY (FAP39_11310, A0A4U7N118)
  S-adenosyl-L-homocysteine + H2O = L-homocysteine + adenosine [RHEA:21708]
